Pseudomonas syringae pv. actinidiae MAFF613020

Carbohydrate-active enzymes of this genome, by CAZy family (locus or protein name [GenBank protein]).
Taxonomy ID: 103796
Lineage: cellular organisms; Bacteria; Pseudomonadati; Pseudomonadota; Gammaproteobacteria; Pseudomonadales; Pseudomonadaceae; Pseudomonas; Pseudomonas syringae group; Pseudomonas syringae group genomosp. 1; Pseudomonas syringae; Pseudomonas syringae group pathovars incertae sedis
Glycoside Hydrolases (GH) in 49 proteins; GlycosylTransferases (GT) in 49 proteins; Polysaccharide Lyases (PL) in 6 proteins; Carbohydrate Esterases (CE) in 2 proteins; Carbohydrate-Binding Modules (CBM) in 9 proteins

GH3 (5): KPSA1B_101776 (Xyl3a_1) [BBI43056.1]; KPSA1B_102459 [BBI43729.1]; KPSA1B_101585 (NagZ) [BBI42865.1]; KPSA1B_105984 (Xyl3a_2) [BBI47201.1]; KPSA1B_101426 (Bglb_1) [BBI42712.1]
GH5 (1): KPSA1B_104183 [BBI45428.1]
GH8 (1): KPSA1B_104862 (BcsZ) (fragment) [BBI46094.1]
GH13 (5): KPSA1B_100436 (TreY) (fragment) [BBI41729.1]; KPSA1B_100829 (TreS) [BBI42120.1]; KPSA1B_101034 [BBI42325.1]; KPSA1B_100828 (Glge2) [BBI42119.1]; KPSA1B_100437 (fragment) [BBI41730.1]
GH15 (2): KPSA1B_101185 [BBI42474.1]; KPSA1B_100446 [BBI41739.1]
GH17+GT2 (1): KPSA1B_102170 (Bcsa_1) [BBI43442.1]
GH18+CBM12 (1): KPSA1B_103554 (ChiD) [BBI44802.1]
GH19 (4): KPSA1B_105785 [BBI47002.1]; KPSA1B_104188 [BBI45433.1]; KPSA1B_100207 [BBI41506.1]; KPSA1B_102687 [BBI43954.1]
GH23 (5): KPSA1B_105236 (Mltd_2) [BBI46466.1]; KPSA1B_100711 [BBI42004.1]; KPSA1B_100405 (Mltf_1) [BBI41698.1]; KPSA1B_101602 (SlT) [BBI42882.1]; KPSA1B_102237 (Mltf_2) [BBI43509.1]
GH23+CBM50+CBM50+CBM50 (1): KPSA1B_101797 (Mltd_1) [BBI43077.1]
GH28 (1): KPSA1B_105583 (PglA) [BBI46811.1]
GH32 (1): KPSA1B_104695 (SacA) [BBI45932.1]
GH33 (1): KPSA1B_105902 [BBI47119.1]
GH39 (2): KPSA1B_103724 [BBI44972.1]; KPSA1B_101613 [BBI42893.1]
GH68 (2): KPSA1B_103770 (Sacb_1) [BBI45018.1]; KPSA1B_105748 (Sacb_2) [BBI46965.1]
GH73 (1): KPSA1B_100040 (FlgJ) [BBI41339.1]
GH77 (1): KPSA1B_100438 (MalQ) [BBI41731.1]
GH102 (1): KPSA1B_104858 (MltA) [BBI46090.1]
GH103 (2): KPSA1B_104613 (Mltb_1) [BBI45850.1]; KPSA1B_104619 (Mltb_2) [BBI45856.1]
GH128 (1): KPSA1B_105987 [BBI47204.1]
GH186 (3): KPSA1B_103722 (Mdod_2) [BBI44970.1]; KPSA1B_100255 (Mdod_1) [BBI41553.1]; KPSA1B_103062 (MdoG) [BBI44329.1]
GHnc (4): KPSA1B_300003 (Virb1) [BBI47255.1]; KPSA1B_101400 [BBI42686.1]; KPSA1B_102015 (MltG) [BBI43289.1]; KPSA1B_104614 (Rlpa_2) [BBI45851.1]
GT2 (13): KPSA1B_102994 [BBI44261.1]; KPSA1B_103061 (OpgH) [BBI44328.1]; KPSA1B_104860 (Bcsa_2) [BBI46092.1]; KPSA1B_104936 [BBI46167.1]; KPSA1B_100044 [BBI41343.1]; KPSA1B_101319 (PgaC) [BBI42605.1]; KPSA1B_100948 (ArnC) [BBI42239.1]; KPSA1B_105090 (Alg8) [BBI46320.1]; KPSA1B_105186 (Epse_5) [BBI46416.1]; KPSA1B_104917 [BBI46148.1]; KPSA1B_101519 (Epse_2) [BBI42799.1]; KPSA1B_104935 (MftF) [BBI46166.1]; KPSA1B_101523 [BBI42803.1]
GT2+GT2 (2): KPSA1B_100043 (Epse_1) [BBI41342.1]; KPSA1B_105921 (RfbV) [BBI47138.1]
GT4 (11): KPSA1B_101524 (MfpsA) [BBI42804.1]; KPSA1B_104908 [BBI46139.1]; KPSA1B_101615 [BBI42895.1]; KPSA1B_101526 (Pimb_2) [BBI42806.1]; KPSA1B_104943 [BBI46174.1]; KPSA1B_101525 (Pimb_1) [BBI42805.1]; KPSA1B_101614 (PimA) [BBI42894.1]; KPSA1B_104416 (RfaG) [BBI45655.1]; KPSA1B_105026 (MgtA) [BBI46256.1]; KPSA1B_104423 (Bsha_1) [BBI45662.1]; KPSA1B_101612 (MshA) [BBI42892.1]
GT4+GT4 (1): KPSA1B_104914 (Bsha_2) [BBI46145.1]
GT5 (1): KPSA1B_100440 (GlgA) [BBI41733.1]
GT9 (2): KPSA1B_104415 (RfaC) [BBI45654.1]; KPSA1B_104414 (RfaF) [BBI45653.1]
GT19 (1): KPSA1B_102145 (LpxB) [BBI43417.1]
GT28 (1): KPSA1B_102571 (MurG) [BBI43841.1]
GT30 (1): KPSA1B_104437 (WaaA) [BBI45676.1]
GT35 (1): KPSA1B_103065 (MalP) [BBI44332.1]
GT51 (4): KPSA1B_104588 (Pbpc_2) (fragment) [BBI45825.1]; KPSA1B_104004 (MtgA) [BBI45251.1]; KPSA1B_103031 (MrcA) [BBI44298.1]; KPSA1B_104809 (MrcB) [BBI46046.1]
GT73 (1): KPSA1B_100835 [BBI42126.1]
GT83 (1): KPSA1B_100951 (Arnt_1) [BBI42242.1]
GT104 (1): KPSA1B_102093 [BBI43366.1]
GT119 (2): KPSA1B_102572 (FtsW) [BBI43842.1]; KPSA1B_104612 (MrdB) [BBI45849.1]
GT138 (1): KPSA1B_102939 (AvrB) [BBI44206.1]
GTnc (4): KPSA1B_100430 [BBI41723.1]; KPSA1B_104426 [BBI45665.1]; KPSA1B_105050 [BBI46280.1]; KPSA1B_100774 [BBI42065.1]
PL1 (2): KPSA1B_105331 (PnL) [BBI46561.1]; KPSA1B_102451 (PelC) [BBI43721.1]
PL3 (1): KPSA1B_105230 (PelA) [BBI46460.1]
PL5 (1): KPSA1B_105084 (AlgL) [BBI46314.1]
PL7 (2): KPSA1B_104402 (Alya_2) [BBI45641.1]; KPSA1B_101685 (Alya_1) [BBI42965.1]
CE4 (1): KPSA1B_101749 (Pgda_2) [BBI43029.1]
CE11 (1): KPSA1B_102565 (LpxC) [BBI43835.1]
CBM48+GH13 (3): KPSA1B_100830 (GlgB) [BBI42121.1]; KPSA1B_100439 (TreZ) [BBI41732.1]; KPSA1B_100434 (GlgX) [BBI41727.1]
CBM50 (3): KPSA1B_103475 [BBI44723.1]; KPSA1B_102128 (NlpD) [BBI43400.1]; KPSA1B_104465 (Amic_4) [BBI45704.1]
CBMnc+CBMnc (1): KPSA1B_100968 [BBI42259.1]